# Nutrient uptake > metal homeostasis > iron > chelation-based strategy uptake > iron-mobilizing coumarin biosynthesis > feruloyl-CoA 6-hydroxylase

Organism: Daucus carota
Source: MapMan bin assignment (PLAZA 5.0)

Genes assigned to this bin (6):
- DCAR_021807
- DCAR_027837
- DCAR_021808
- DCAR_027839
- DCAR_027846
- DCAR_021806

Identifier: 25.4.2.2.3.1
Parent bin: Nutrient uptake > metal homeostasis > iron > chelation-based strategy uptake > iron-mobilizing coumarin biosynthesis
